A KEGG organism pathway
Organism: Nitratireductor mangrovi (Prokaryotes > Bacteria > Alphaproteobacteria > Nitratireductor)
Projected from a reference pathway through KEGG orthologs, so not all of it need apply to this organism.

Reaction sequence 1:
(1) Phosphoenolpyruvate + D-Erythrose 4-phosphate => 2-Dehydro-3-deoxy-D-arabino-heptonate 7-phosphate. Phosphoenolpyruvate + D-Erythrose 4-phosphate + H2O <=> 2-Dehydro-3-deoxy-D-arabino-heptonate 7-phosphate + Orthophosphate (R01826, EC 2.5.1.54). Catalysed by 3-deoxy-7-phosphoheptulonate synthase: FQ775_17080.
(2) 2-Dehydro-3-deoxy-D-arabino-heptonate 7-phosphate => 3-Dehydroquinate. 2-Dehydro-3-deoxy-D-arabino-heptonate 7-phosphate <=> 3-Dehydroquinate + Orthophosphate (R03083, EC 4.2.3.4). Catalysed by 3-dehydroquinate synthase: FQ775_05055.
(3) 3-Dehydroquinate <=> 3-Dehydroshikimate. 3-Dehydroquinate <=> 3-Dehydroshikimate + H2O (R03084, EC 4.2.1.10). Catalysed by 3-dehydroquinate dehydratase II: aroQ (FQ775_10745), FQ775_15010.
(4) 3-Dehydroshikimate <=> Shikimate. Shikimate + NADP+ <=> 3-Dehydroshikimate + NADPH + H+ (R02413, EC 1.1.1.25). Catalysed by shikimate dehydrogenase: FQ775_16500.
(5) Shikimate => Shikimate 3-phosphate. ATP + Shikimate <=> ADP + Shikimate 3-phosphate (R02412, EC 2.7.1.71). Catalysed by shikimate kinase: FQ775_05060.
(6) Shikimate 3-phosphate <=> 5-O-(1-Carboxyvinyl)-3-phosphoshikimate. Phosphoenolpyruvate + Shikimate 3-phosphate <=> Orthophosphate + 5-O-(1-Carboxyvinyl)-3-phosphoshikimate (R03460, EC 2.5.1.19). Catalysed by 3-phosphoshikimate 1-carboxyvinyltransferase: aroA (FQ775_06880).
(7) 5-O-(1-Carboxyvinyl)-3-phosphoshikimate => Chorismate. 5-O-(1-Carboxyvinyl)-3-phosphoshikimate <=> Chorismate + Orthophosphate (R01714, EC 4.2.3.5). Catalysed by chorismate synthase: aroC (FQ775_08890).

Reaction sequence 2:
(1) Chorismate => Anthranilate. Chorismate + Ammonia <=> Anthranilate + Pyruvate + H2O (R00985, EC 4.1.3.27). Catalysed by anthranilate synthase: FQ775_10055. Alternatively: Chorismate + L-Glutamine <=> Anthranilate + Pyruvate + L-Glutamate (R00986, EC 4.1.3.27). Catalysed by anthranilate synthase: FQ775_10055.
(2) Anthranilate <=> N-(5-Phospho-D-ribosyl)anthranilate. N-(5-Phospho-D-ribosyl)anthranilate + Diphosphate <=> Anthranilate + 5-Phospho-alpha-D-ribose 1-diphosphate (R01073, EC 2.4.2.18). Catalysed by anthranilate phosphoribosyltransferase: trpD (FQ775_19935).
(3) N-(5-Phospho-D-ribosyl)anthranilate <=> 1-(2-Carboxyphenylamino)-1-deoxy-D-ribulose 5-phosphate (R03509, EC 5.3.1.24). Catalysed by phosphoribosylanthranilate isomerase: FQ775_18090.
(4) 1-(2-Carboxyphenylamino)-1-deoxy-D-ribulose 5-phosphate <=> Indoleglycerol phosphate. 1-(2-Carboxyphenylamino)-1-deoxy-D-ribulose 5-phosphate <=> Indoleglycerol phosphate + CO2 + H2O (R03508, EC 4.1.1.48). Catalysed by indole-3-glycerol phosphate synthase: trpC (FQ775_19940).
(5) Indoleglycerol phosphate <=> L-Tryptophan. L-Serine + Indoleglycerol phosphate <=> L-Tryptophan + D-Glyceraldehyde 3-phosphate + H2O (R02722, EC 4.2.1.20). Catalysed by tryptophan synthase alpha chain: FQ775_15005, FQ775_24120; tryptophan synthase beta chain: trpB (FQ775_14990), trpB (FQ775_18085).

Reaction sequence 3:
(1) Chorismate <=> Prephenate (R01715, EC 5.4.99.5). Catalysed by chorismate mutase: FQ775_16295.
(2) Prephenate => Phenylpyruvate. Prephenate <=> Phenylpyruvate + H2O + CO2 (R01373, EC 4.2.1.51). Catalysed by prephenate dehydratase: FQ775_13015.
(3) Phenylpyruvate <=> L-Phenylalanine. L-Phenylalanine + 2-Oxoglutarate <=> Phenylpyruvate + L-Glutamate (R00694, EC 2.6.1.1, 2.6.1.9). Catalysed by aspartate aminotransferase: FQ775_17210; histidinol-phosphate aminotransferase: FQ775_23000, FQ775_23095.

Further reactions:
  Prephenate <=> 3-(4-Hydroxyphenyl)pyruvate. Prephenate + NAD+ <=> 3-(4-Hydroxyphenyl)pyruvate + CO2 + NADH + H+ (R01728, EC 1.3.1.12). Catalysed by cyclohexadieny/prephenate dehydrogenase: FQ775_22995.
  3-(4-Hydroxyphenyl)pyruvate <=> L-Tyrosine. L-Tyrosine + 2-Oxoglutarate <=> 3-(4-Hydroxyphenyl)pyruvate + L-Glutamate (R00734, EC 2.6.1.1, 2.6.1.9). Catalysed by aspartate aminotransferase: FQ775_17210; histidinol-phosphate aminotransferase: FQ775_23000, FQ775_23095.
  L-Arogenate => L-Tyrosine. L-Arogenate + NAD+ <=> L-Tyrosine + CO2 + NADH + H+ (R00732, EC 1.3.1.43). Catalysed by cyclohexadieny/prephenate dehydrogenase: FQ775_22995.
  L-Arogenate => L-Phenylalanine. L-Arogenate <=> L-Phenylalanine + H2O + CO2 (R00691, EC 4.2.1.51). Catalysed by prephenate dehydratase: FQ775_13015.
  3-Dehydroshikimate => 3,4-Dihydroxybenzoate. 3-Dehydroshikimate <=> 3,4-Dihydroxybenzoate + H2O (R01627, EC 4.2.1.118). Catalysed by 3-dehydroshikimate dehydratase: FQ775_15055.
  Shikimate <=> 3-Dehydroshikimate. Shikimate + NAD+ <=> 3-Dehydroshikimate + NADH + H+ (R06847, EC 1.1.1.24). Catalysed by quinate/shikimate dehydrogenase (NAD+): FQ775_15050.
  Indoleglycerol phosphate <=> Indole. Indoleglycerol phosphate <=> Indole + D-Glyceraldehyde 3-phosphate (R02340, EC 4.2.1.20). Catalysed by tryptophan synthase alpha chain: FQ775_15005, FQ775_24120; tryptophan synthase beta chain: trpB.
  Indole => L-Tryptophan. L-Serine + Indole <=> L-Tryptophan + H2O (R00674, EC 4.2.1.20). Catalysed by tryptophan synthase alpha chain: FQ775_15005, FQ775_24120; tryptophan synthase beta chain: trpB.
  Quinate <=> 3-Dehydroquinate. Quinate + NAD+ <=> 3-Dehydroquinate + NADH + H+ (R01872, EC 1.1.1.24). Catalysed by quinate/shikimate dehydrogenase (NAD+): FQ775_15050.

The pathway described above: Phenylalanine, tyrosine and tryptophan biosynthesis - Nitratireductor mangrovi
KEGG pathway niy00400
Class: Metabolism > Amino acid metabolism

Modules complete in this genome:
  Shikimate pathway, phosphoenolpyruvate + erythrose-4P => chorismate (M00022)
  Tryptophan biosynthesis, chorismate => tryptophan (M00023)
